Streptomyces asoensis H2S5

Carbohydrate-active enzymes of this genome, by CAZy family (locus or protein name [GenBank protein]).
Taxonomy ID: 249586
Lineage: cellular organisms; Bacteria; Bacillati; Actinomycetota; Actinomycetes; Kitasatosporales; Streptomycetaceae; Streptomyces
Glycoside Hydrolases (GH) in 192 proteins; GlycosylTransferases (GT) in 77 proteins; Polysaccharide Lyases (PL) in 17 proteins; Carbohydrate Esterases (CE) in 24 proteins; Auxiliary Activitys (AA) in 5 proteins; Carbohydrate-Binding Modules (CBM) in 97 proteins

GH1
  G9272_36705 [QJT05164.1]
  G9272_15790 [QJT01593.1]
  G9272_17625 [QJT01910.1]
  G9272_02600 [QJS99331.1]
GH2
  G9272_42420 [QJT06158.1]
  G9272_34315 [QJT04746.1]
  G9272_35105 [QJT04890.1]
  G9272_01765 [QJS99198.1]
  G9272_40180 [QJT05778.1]
  G9272_37025 [QJT05217.1]
GH2+CBM42
  G9272_42400 [QJT06155.1]
GH2+CBMnc+GH2
  G9272_35895 [QJT07236.1]
GH3
  G9272_03090 [QJS99417.1]
  G9272_03105 [QJS99419.1]
  G9272_27375 [QJT03545.1]
  G9272_14840 [QJT06825.1]
  G9272_17380 [QJT01869.1]
  G9272_01960 [QJS99229.1]
  G9272_30005 [QJT03997.1]
GH3+CBM6
  G9272_32650 [QJT04462.1]
GH4
  G9272_37055 [QJT05223.1]
  G9272_16665 [QJT01740.1]
GH5
  G9272_03100 [QJT06607.1]
  G9272_40365 [QJT05810.1]
  G9272_03200 [QJS99433.1]
GH5+CBM2
  G9272_20660 [QJT02436.1]
  G9272_05275 [QJT06651.1]
GH5+CBM46
  G9272_01885 [QJS99217.1]
GH6
  G9272_17850 [QJT01948.1]
  G9272_09200 [QJT00440.1]
GH9
  G9272_05840 [QJS99867.1]
GH10
  G9272_08755 [QJT00365.1]
GH10+CBM13
  G9272_07285 [QJT00111.1]
GH10+CBM2
  G9272_27385 [QJT03547.1]
GH10+GH62
  G9272_07380 [QJT00128.1]
GH11+CBM2
  G9272_23795 [QJT02941.1]
GH12
  G9272_32685 [QJT04469.1]
GH12+CBM2
  G9272_07370 [QJT00126.1]
GH13
  G9272_34720 (TreY) [QJT04821.1]
  G9272_42460 [QJT06166.1]
  G9272_13850 [QJT01270.1]
  G9272_03750 (TreS) [QJS99529.1]
  G9272_23405 [QJT02876.1]
  G9272_30995 (TreS) [QJT04166.1]
  G9272_13845 [QJT01269.1]
  G9272_42980 [QJT07359.1]
  G9272_31000 [QJT04167.1]
  G9272_06735 [QJT06691.1]
  G9272_03745 [QJS99528.1]
GH13+CBM20+CBM20
  G9272_13840 [QJT01268.1]
GH13+CBM41+CBM48+GH13
  G9272_13835 (PulA) [QJT01267.1]
GH15
  G9272_02990 [QJS99403.1]
  G9272_11450 [QJT00842.1]
  G9272_42040 [QJT07338.1]
  G9272_11100 [QJT00780.1]
GH16
  G9272_42245 [QJT06130.1]
GH16+CBM13
  G9272_41915 [QJT06080.1]
GH16+CBM6
  G9272_36935 [QJT05201.1]
GH18
  G9272_26410 [QJT07064.1]
  G9272_09100 [QJT00421.1]
GH20
  G9272_18395 [QJT02040.1]
  G9272_28020 [QJT07092.1]
GH23
  G9272_21555 [QJT02581.1]
GH25
  G9272_11525 [QJT00857.1]
GH26
  G9272_26585 [QJT07068.1]
GH27+CBM13
  G9272_15305 [QJT01517.1]
GH27+CBM35
  G9272_42125 [QJT06113.1]
GH27+CBM35+CBM13
  G9272_40390 [QJT05815.1]
GH28
  G9272_34995 [QJT04871.1]
GH29
  G9272_37065 [QJT07261.1]
GH30
  G9272_17930 [QJT01958.1]
GH30+CBM13
  G9272_31495 [QJT04254.1]
  G9272_41420 [QJT05993.1]
GH31
  G9272_18500 (YicI) [QJT02061.1]
  G9272_08885 [QJT00385.1]
  G9272_32695 [QJT04471.1]
GH32
  G9272_07330 [QJT00119.1]
GH32+CBM38+CBM38+GH32
  G9272_05615 [QJS99834.1]
GH35
  G9272_30390 [QJT04062.1]
  G9272_30385 [QJT04061.1]
GH36
  G9272_38030 [QJT05401.1]
  G9272_15240 [QJT06834.1]
  G9272_17640 (fragment) [QJT06887.1]
GH38
  G9272_37060 [QJT05224.1]
  G9272_03065 [QJS99414.1]
GH39
  G9272_34215 [QJT04729.1]
GH39+CBM35+CBM35+CBM35
  G9272_06775 [QJT00021.1]
GH42
  G9272_03420 [QJS99472.1]
  G9272_17635 [QJT01911.1]
  G9272_05205 [QJS99767.1]
  G9272_34225 [QJT04731.1]
  G9272_41425 [QJT05994.1]
  G9272_32675 [QJT04467.1]
GH43
  G9272_14960 [QJT06827.1]
  G9272_41630 [QJT06031.1]
GH43+CBM13
  G9272_35035 [QJT04878.1]
  G9272_35280 [QJT04916.1]
GH43+CBM42
  G9272_35275 [QJT07222.1]
  G9272_34575 [QJT04794.1]
  G9272_39430 [QJT05647.1]
GH43+CBM91
  G9272_34950 [QJT04863.1]
  G9272_01940 [QJS99225.1]
  G9272_11770 [QJT00901.1]
  G9272_07375 [QJT00127.1]
  G9272_01865 [QJS99214.1]
GH43+GH43
  G9272_41315 [QJT05974.1]
GH46
  G9272_12745 [QJT01073.1]
  G9272_03300 [QJS99452.1]
GH51
  G9272_15010 [QJT01468.1]
  G9272_01875 (fragment) [QJS99216.1]
  G9272_09915 [QJT00564.1]
  G9272_01870 (fragment) [QJS99215.1]
GH55
  G9272_36685 [QJT05160.1]
GH63
  G9272_15575 [QJT01556.1]
GH64
  G9272_03505 [QJS99484.1]
GH65
  G9272_04885 [QJS99716.1]
  G9272_40635 [QJT05859.1]
GH67
  G9272_34230 [QJT04732.1]
GH74
  G9272_32670 [QJT04466.1]
GH74+CBM2
  G9272_36360 [QJT05105.1]
GH76
  G9272_05850 [QJS99868.1]
GH77
  G9272_16620 (MalQ) [QJT01732.1]
GH78
  G9272_05845 [QJT06667.1]
  G9272_01955 [QJS99228.1]
  G9272_35340 [QJT04926.1]
  G9272_01725 [QJS99192.1]
GH84
  G9272_03025 [QJT06602.1]
GH93
  G9272_03425 [QJT06616.1]
GH95
  G9272_42130 [QJT07341.1]
  G9272_32680 [QJT04468.1]
GH114
  G9272_37580 [QJT05320.1]
  G9272_13545 [QJT01222.1]
GH115
  G9272_04960 [QJS99727.1]
GH121
  G9272_41975 [QJT06091.1]
GH127
  G9272_42000 [QJT06096.1]
GH135
  G9272_37585 [QJT05321.1]
GH146
  G9272_06675 [QJT00007.1]
  G9272_01735 [QJT06577.1]
  G9272_42005 [QJT07337.1]
GH146+CBMnc
  G9272_42505 [QJT06173.1]
GH154
  G9272_03370 [QJS99463.1]
  G9272_35050 [QJT04881.1]
GH176
  G9272_15580 [QJT01557.1]
  G9272_33410 [QJT04592.1]
GH178
  G9272_14325 [QJT01354.1]
GH184
  G9272_29485 [QJT03907.1]
GHnc
  G9272_28815 [QJT03792.1]
  G9272_26620 [QJT03408.1]
  G9272_23485 [QJT02888.1]
  G9272_17135 [QJT06877.1]
  G9272_03240 [QJS99441.1]
  G9272_12545 [QJT01036.1]
  G9272_11275 [QJT00809.1]
  G9272_28810 [QJT03791.1]
  G9272_14415 [QJT01368.1]
  G9272_24200 [QJT03000.1]
  G9272_29700 [QJT03945.1]
GHnc+CBM50
  G9272_39135 [QJT05595.1]
  G9272_19215 [QJT02186.1]
  G9272_10990 [QJT00759.1]
  G9272_19220 [QJT02187.1]
GT1
  G9272_34790 (MgT) [QJT04832.1]
  G9272_38490 [QJT05481.1]
  G9272_40385 [QJT05814.1]
  G9272_36975 [QJT05209.1]
  G9272_21975 (fragment) [QJT06972.1]
GT2
  G9272_24615 [QJT03075.1]
  G9272_16275 [QJT01674.1]
  G9272_18895 [QJT02130.1]
  G9272_28100 [QJT03666.1]
  G9272_34515 [QJT04784.1]
  G9272_03165 [QJS99428.1]
  G9272_28120 [QJT03669.1]
  G9272_27065 [QJT03485.1]
  G9272_18595 [QJT02078.1]
  G9272_06160 [QJT06677.1]
  G9272_16305 [QJT01680.1]
  G9272_28080 [QJT07097.1]
  G9272_18585 [QJT02076.1]
  G9272_09070 [QJT00415.1]
  G9272_40350 [QJT05807.1]
  G9272_37260 (MftF) [QJT05258.1]
  G9272_28540 [QJT03740.1]
  G9272_24460 [QJT03048.1]
  G9272_22140 [QJT02666.1]
  G9272_28550 [QJT03742.1]
  G9272_26605 [QJT03405.1]
  G9272_17840 [QJT01946.1]
  G9272_18590 [QJT02077.1]
  G9272_10825 [QJT00730.1]
  G9272_16150 [QJT01655.1]
  G9272_43315 [QJT06307.1]
GT4
  G9272_09010 [QJT06732.1]
  G9272_11120 [QJT00784.1]
  G9272_16245 [QJT01669.1]
  G9272_29685 [QJT03942.1]
  G9272_36780 [QJT05177.1]
  G9272_17120 [QJT01820.1]
  G9272_17095 [QJT01815.1]
  G9272_37610 [QJT05326.1]
  G9272_16240 [QJT01668.1]
  G9272_14335 [QJT01356.1]
  G9272_16260 [QJT06862.1]
  G9272_09550 [QJT00505.1]
  G9272_21220 (MshA) [QJT02523.1]
  G9272_39150 (GlgA) [QJT05598.1]
  G9272_24840 [QJT03114.1]
  G9272_13325 [QJT01181.1]
  G9272_09015 [QJT00404.1]
GT20
  G9272_20945 [QJT06949.1]
GT28
  G9272_13070 (MurG) [QJT01135.1]
GT35
  G9272_31010 [QJT04169.1]
GT39
  G9272_19545 [QJT02248.1]
  G9272_20000 [QJT06924.1]
GT51
  G9272_28865 [QJT03801.1]
  G9272_24710 [QJT03092.1]
  G9272_18125 [QJT01991.1]
  G9272_22670 [QJT02757.1]
  G9272_14680 [QJT06823.1]
  G9272_24950 [QJT03129.1]
GT81
  G9272_18660 [QJT02090.1]
  G9272_20940 [QJT02480.1]
GT87
  G9272_14505 [QJT01381.1]
GT119
  G9272_13075 (FtsW) [QJT01136.1]
  G9272_16325 (RodA) [QJT01684.1]
  G9272_22920 [QJT02802.1]
  G9272_30335 [QJT07136.1]
GT121
  G9272_17105 [QJT01817.1]
GTnc
  G9272_10965 [QJT00755.1]
  G9272_16255 [QJT01671.1]
  G9272_18835 [QJT02120.1]
  G9272_27060 [QJT03484.1]
  G9272_10830 [QJT00731.1]
  G9272_25370 [QJT07046.1]
  G9272_37950 [QJT05386.1]
PL1
  G9272_35875 [QJT05021.1]
  G9272_11785 [QJT00904.1]
  G9272_11750 [QJT00897.1]
  G9272_23290 [QJT06996.1]
PL1+CE8
  G9272_11765 [QJT00900.1]
  G9272_21410 [QJT02555.1]
PL3
  G9272_06620 [QJS99995.1]
PL4
  G9272_35040 [QJT04879.1]
PL9
  G9272_11730 [QJT00894.1]
  G9272_11720 [QJT00892.1]
PL11
  G9272_36355 [QJT07244.1]
  G9272_38050 [QJT05405.1]
PL26
  G9272_38040 [QJT05403.1]
  G9272_09620 [QJT00517.1]
PL42
  G9272_39910 [QJT05730.1]
CE1+CBM2
  G9272_06615 [QJS99994.1]
CE3+CBM2
  G9272_00855 [QJS99063.1]
CE4
  G9272_03205 [QJS99434.1]
  G9272_39265 [QJT05620.1]
  G9272_35270 [QJT07221.1]
CE4+CBM2
  G9272_23790 [QJT02940.1]
CE4+GT2
  G9272_40745 [QJT05879.1]
  G9272_18475 [QJT02056.1]
  G9272_26420 [QJT03376.1]
CE5
  G9272_06810 [QJT00027.1]
CE7
  G9272_34195 [QJT04725.1]
  G9272_05075 [QJS99746.1]
CE8
  G9272_11745 [QJT00896.1]
  G9272_11740 [QJT06771.1]
CE9
  G9272_20970 (NagA) [QJT02484.1]
CE12
  G9272_35045 [QJT04880.1]
  G9272_11755 [QJT00898.1]
CE14
  G9272_29425 (MshB) [QJT03896.1]
  G9272_42535 [QJT06177.1]
  G9272_28520 (McA) [QJT07111.1]
AA10
  G9272_10875 [QJT00738.1]
  G9272_34635 [QJT04805.1]
  G9272_43595 [QJT06348.1]
  G9272_17820 [QJT01943.1]
AA10+CBM2
  G9272_34190 [QJT04724.1]
CBM2
  G9272_35140 [QJT04895.1]
CBM2+GH18
  G9272_30700 [QJT04113.1]
  G9272_17660 [QJT01915.1]
CBM2+GH48
  G9272_36365 [QJT05106.1]
CBM2+GH5
  G9272_36370 [QJT07245.1]
CBM2+GH6
  G9272_07355 [QJT00124.1]
  G9272_36375 [QJT05107.1]
CBM4+GH9
  G9272_40190 [QJT05780.1]
CBM6
  G9272_36510 [QJT05133.1]
CBM11+GH3
  G9272_31500 [QJT04255.1]
CBM13
  G9272_34070 [QJT04709.1]
  G9272_05410 [QJT06655.1]
CBM13+CE8
  G9272_07390 [QJT00129.1]
CBM13+CEnc
  G9272_07280 [QJT00110.1]
CBM13+GH18
  G9272_41920 [QJT06081.1]
CBM13+GH43
  G9272_41970 [QJT06090.1]
CBM13+GH55
  G9272_41925 [QJT06082.1]
CBM13+GH62
  G9272_07290 [QJT00112.1]
CBM13+PL1
  G9272_07385 [QJT06700.1]
CBM16+GH136+CBM16
  G9272_41635 [QJT06032.1]
CBM16+GH18
  G9272_28705 [QJT07112.1]
  G9272_37070 [QJT05225.1]
CBM25+CBM25+GH13
  G9272_03330 [QJS99456.1]
CBM32
  G9272_07585 [QJT00161.1]
CBM32+CBM32+CBM32+GH87
  G9272_42435 [QJT06161.1]
CBM32+CBM32+GH16
  G9272_36710 [QJT05165.1]
CBM32+CBM32+GH55
  G9272_01745 [QJS99194.1]
CBM32+CBM32+GH87
  G9272_42430 [QJT06160.1]
CBM32+CBM32+GH95
  G9272_42305 [QJT06140.1]
CBM35
  G9272_20980 [QJT02486.1]
CBM35+PL9
  G9272_23700 [QJT02923.1]
CBM42
  G9272_12050 [QJT00950.1]
CBM48+GH13
  G9272_30985 (GlgB) [QJT07151.1]
  G9272_03730 (GlgX) [QJT06621.1]
  G9272_31080 (GlgX) [QJT04179.1]
  G9272_03760 (GlgB) [QJS99531.1]
  G9272_34725 (GlgX) [QJT04822.1]
  G9272_34690 (TreZ) [QJT04815.1]
CBM50
  G9272_23575 [QJT02902.1]
  G9272_44195 [QJT07379.1]
  G9272_04275 [QJS99622.1]
  G9272_38035 [QJT05402.1]
CBM61+GH53
  G9272_05200 [QJS99766.1]
CBM63
  G9272_20370 [QJT02386.1]
CBM67+GH78+CBM32+CBM32
  G9272_07325 [QJT00118.1]
CBM108+CBM108
  G9272_35000 [QJT04872.1]
CBMnc
  G9272_39070 [QJT05583.1]
  G9272_19030 [QJT06907.1]
  G9272_08420 [QJT00306.1]
  G9272_40165 [QJT05776.1]
  G9272_23620 [QJT02911.1]
  G9272_40205 [QJT05783.1]
CBMnc+GH92
  G9272_34240 [QJT04734.1]